One subsystem of Path2Models BMID000000140511, a genome-scale metabolic model of Taeniopygia guttata: 18 reactions and 26 genes.
The model assigns no subsystems; reactions are grouped by the KEGG pathway of their KEGG reaction, so a group may be only a fragment of its pathway. Arrows are two-way because the pipeline did not curate directions.

reaction | equation | compartment | EC | gene rule | PMID
beta-Carotene:oxygen 15,15'-oxidoreductase (bond-cleaving) | 2 retinal <=> dioxygen + all-trans-beta-carotene | intracellular | 1.13.11.63, 1.14.99.36 | BCO1 | -
Retinal:oxygen oxidoreductase | H2O + dioxygen + retinal <=> H(+) + hydrogen peroxide + retinoate | intracellular | 1.2.3.1, 1.2.3.11 | AOX1 or ALDH1A1 or ALDH1A2 | -
retinal:NAD+ oxidoreductase | H2O + retinal + NAD(+) <=> 2 H(+) + NADH(2-) + retinoate | intracellular | 1.2.1.36 | ALDH1A1 or ALDH1A2 or AOX1 | -
retinol:NAD+ oxidoreductase | H(+) + NADH(2-) + retinal <=> all-trans-retinol + NAD(+) | intracellular | 1.1.1.1, 1.1.1.105 | LOC100190137 or LOC100218703 or LOC100222320 or LOC100222320 or LOC100222320 or RDH10 or LOC100220645 or LOC100226769 or LOC101233006 or DHRS3 or SDR16C5 or TRAK2 | -
9-cis-retinol:NAD+ oxidoreductase | H(+) + NADH(2-) + 9-cis-retinal <=> 9-cis-retinol + NAD(+) | intracellular | 1.1.1.-, 1.1.1.1, 1.1.1.105, 1.1.1.315 | LOC100226769 | -
retinal:NAD+ oxidoreductase | H2O + 9-cis-retinal + NAD(+) <=> H(+) + H(+) + NADH(2-) + 9-cis-Retinoic acid | intracellular | 1.2.1.36 | ALDH1A1 or ALDH1A2 | -
retinal:oxygen oxidoreductase | H2O + 9-cis-retinal + dioxygen <=> H(+) + hydrogen peroxide + 9-cis-Retinoic acid | intracellular | 1.2.3.11 | AOX1 | -
R08383 | H(+) + 9-cis-retinal + NADPH <=> 9-cis-retinol + NADP(+) | intracellular | 1.1.1.-, 1.1.1.105, 1.1.1.300, 1.1.1.315 | LOC100226769 | -
R08392 | H2O + NADP(+) + all-trans-4-Hydroxyretinoic acid <=> H(+) + dioxygen + retinoate + NADPH | intracellular | 1.14.14.1 | CYP26C1 or CYP26B1 or CYP26A1 or LOC100226034 or LOC100230890 or LOC100228872 | -
R08390 | H2O + NADP(+) + all-trans-18-Hydroxyretinoic acid <=> H(+) + dioxygen + retinoate + NADPH | intracellular | 1.14.14.1 | CYP26C1 or CYP26B1 or CYP26A1 or LOC100226034 or LOC100230890 or LOC100228872 | -
R08391 | H2O + NADP(+) + all-trans-5,6-Epoxyretinoic acid <=> H(+) + dioxygen + retinoate + NADPH | intracellular | 1.14.14.1 | LOC100226034 | -
R02902 | UDP + retinoyl glucuronide <=> retinoate + UDP-alpha-D-glucuronate(3-) | intracellular | 2.4.1.17 | LOC100226418 or LOC100229734 | -
retinol: NADP+ oxidoreductase | H(+) + retinal + NADPH <=> all-trans-retinol + NADP(+) | intracellular | 1.1.1.-, 1.1.1.105, 1.1.1.300 | RDH10 or LOC100220645 or LOC100226769 or LOC101233006 or DHRS3 or LOC100190137 or LOC100218703 or LOC100222320 or LOC100222320 or LOC100222320 or TRAK2 | -
Phosphatidylcholine:retinol-(cellular-retinol-binding-protein) O-acyltransferase | retinyl ester + 2-acylglycerophosphocholine <=> a 1,2-diacyl-sn-glycero-3-phosphocholine + all-trans-retinol | intracellular | 2.3.1.135 | LRAT | -
all-trans-13,14-dihydroretinol:acceptor 13,14-oxidoreductas | AH2 + all-trans-retinol <=> all-trans-13,14-dihydroretinol + an oxidized electron acceptor | intracellular | 1.3.99.23 | RETSAT | -
retinyl-palmitate palmitohydrolase | H2O + all-trans-retinyl palmitate <=> H(+) + palmitate + all-trans-retinol | intracellular | 3.1.1.-, 3.1.1.1, 3.1.1.13, 3.1.1.21, 3.1.1.3, 3.1.1.64 | PNPLA4 | -
all-trans-retinyl ester acylhydrolase, 11-cis-retinol forming | retinyl ester + H2O <=> fatty acid anion + 11-cis-retinol | intracellular | 3.1.1.64 | RPE65 | -
phosphatidylcholine:retinol O-acyltransferase | 11-cis-retinyl palmitate + 2-acylglycerophosphocholine <=> Palmitoylphosphatidylcholine + 11-cis-retinol | intracellular | 2.3.1.135 | LRAT | -

Genes: LOC100190137, LOC100218703, LOC100222320, RDH10, LOC100220645, LOC100226769, LOC101233006, DHRS3, SDR16C5, TRAK2, BCO1, ALDH1A1, ALDH1A2, AOX1, LRAT, RETSAT, RPE65, CYP26C1, CYP26B1, CYP26A1, LOC100226034, LOC100230890, LOC100228872, LOC100226418, LOC100229734, PNPLA4

Subsystem: Retinol metabolism